Glycine and Serine Metabolism in Paraglaciecola arctica BSs20135
Subsystem of EMBL GEMs Paraglaciecola arctica BSs20135, a genome-scale metabolic model of Paraglaciecola arctica BSs20135. It holds 9 reactions and 14 genes.
The model file names no subsystems; reactions are grouped by the subsystem or pathway that their identifiers have in BiGG, VMH, KEGG or MetaCyc, so a group may be only a fragment of its pathway.

- Nicotinamide adenine dinucleotide phosphate + D-Serine <-> 2-Aminomalonate semialdehyde + H+ + Nicotinamide adenine dinucleotide phosphate - reduced in the cytosol. D-serine dehydrogenase, encoded by WP_007616401.1.
- Nicotinamide adenine dinucleotide phosphate + L-Serine <-> 2-Aminomalonate semialdehyde + H+ + Nicotinamide adenine dinucleotide phosphate - reduced in the cytosol. L-serine dehydrogenase (EC 1.1.1.276), encoded by WP_007616401.1 or WP_007624685.1.
- 3-Phospho-D-glycerate + Nicotinamide adenine dinucleotide -> 3-Phosphohydroxypyruvate + H+ + Nicotinamide adenine dinucleotide - reduced in the cytosol. Phosphoglycerate dehydrogenase (EC 1.1.1.95), encoded by WP_007621900.1 or WP_007624211.1.
- 3-Phosphohydroxypyruvate + L-Glutamate -> 2-Oxoglutarate + O-Phospho-L-serine in the cytosol. Phosphoserine transaminase (EC 2.6.1.52), encoded by WP_007618010.1 or WP_007624213.1.
- H2O + O-Phospho-L-serine -> Phosphate + L-Serine in the cytosol. Phosphoserine phosphatase (L-serine) (EC 3.1.3.3), encoded by WP_007617230.1 or WP_007618210.1.
- L-Serine + 5,6,7,8-Tetrahydrofolate <-> Glycine + H2O + 5,10-Methylenetetrahydrofolate in the cytosol. Glycine hydroxymethyltransferase, reversible (EC 2.1.2.1), encoded by WP_007618199.1.
- Acetyl-CoA + Glycine <-> L-2-Amino-3-oxobutanoate + Coenzyme A in the cytosol. Glycine C-acetyltransferase (EC 2.3.1.37), encoded by WP_007625384.1.
- L-Serine -> Ammonium + Pyruvate in the cytosol. L-serine deaminase (EC 4.3.1.19), encoded by WP_007617317.1 or WP_007621325.1.
- Nicotinamide adenine dinucleotide + L-Threonine -> L-2-Amino-3-oxobutanoate + H+ + Nicotinamide adenine dinucleotide - reduced in the cytosol. L-threonine dehydrogenase (EC 1.1.1.103), encoded by WP_007623957.1 or WP_007625383.1.